# Peroxisome - Ureibacillus thermophilus
KEGG pathway uth04146
Organism: Ureibacillus thermophilus (Prokaryotes > Bacteria > Bacilli > Ureibacillus)
Projected from a reference pathway through KEGG orthologs, so not all of it need apply to this organism.
Class: Cellular Processes > Transport and catabolism

[Genes]
* DKZ56_01650: CoA transferase [K01796; EC 5.1.99.4]
* DKZ56_03540: long-chain fatty acid--CoA ligase [K01897; EC 6.2.1.3]
* DKZ56_11685: long-chain-fatty-acid--CoA ligase [K01897; EC 6.2.1.3]
* DKZ56_11920: NADP-dependent isocitrate dehydrogenase [K00031; EC 1.1.1.42]
* DKZ56_09040: hydroxymethylglutaryl-CoA lyase [K01640; EC 4.1.3.4]
* DKZ56_01630: catalase [K03781; EC 1.11.1.6]
* DKZ56_01420: superoxide dismutase family protein [K04565; EC 1.15.1.1]
* DKZ56_10480: superoxide dismutase [K04564; EC 1.15.1.1]
